AMP biosynthesis via de novo pathway in Runella defluvii

Class: Purine metabolism. Proteins placed by automatic annotation (unreviewed entries).

Sub-pathway: AMP from IMP
Step 1 of 2: adenylosuccinate synthase (EC 6.3.4.4). Genes: purA (FHS57_000518, A0A7W6ENN7)
  IMP + L-aspartate + GTP = N(6)-(1,2-dicarboxyethyl)-AMP + GDP + phosphate + 2 H(+) [RHEA:15753]
Step 2 of 2: adenylosuccinate lyase (EC 4.3.2.2). Genes: FHS57_003715 (A0A7W5ZMN9)
  (2S)-2-[5-amino-1-(5-phospho-beta-D-ribosyl)imidazole-4-carboxamido]succinate = 5-amino-1-(5-phospho-beta-D-ribosyl)imidazole-4-carboxamide + fumarate [RHEA:23920]
  N(6)-(1,2-dicarboxyethyl)-AMP = fumarate + AMP [RHEA:16853]
